MapMan bin: Cell cycle organisation > organellar DNA replication > DNA gyrase complex > subunit B
Species: Oropetium thomaeum
Database: MapMan bin assignment (PLAZA 5.0)
Identifier: 13.5.3.2
Parent bin: Cell cycle organisation > organellar DNA replication > DNA gyrase complex

Genes assigned to this bin (1):
- Ot_Chr3_g09653
